Oxidative phosphorylation - Legionella micdadei
KEGG pathway tmc00190
Organism: Legionella micdadei (Prokaryotes > Bacteria > other Gammaproteobacteria > Legionella)
The steps and any description are KEGG's general ones. This genome's genes are matched to them by orthology.
Class: Metabolism > Energy metabolism

## Reactions
  Succinate + Quinone => Fumarate + Hydroquinone. Quinone + Succinate <=> Hydroquinone + Fumarate (R02164, EC 1.3.5.1). Catalysed by succinate dehydrogenase flavoprotein subunit: sdhA (LMI_0282); succinate dehydrogenase iron-sulfur subunit: sdhB (LMI_0283); succinate dehydrogenase cytochrome b subunit: sdhC (LMI_0280); succinate dehydrogenase membrane anchor subunit: sdhD (LMI_0281).
  Ubiquinone + NADH + H+ => Ubiquinol + NAD+. Ubiquinone + NADH + H+ + 4 H+ <=> Ubiquinol + NAD+ + 4 H+ (R11945, EC 7.1.1.2). Catalysed by NADH-quinone oxidoreductase subunit A: nuoA (LMI_0233); NADH-quinone oxidoreductase subunit B: nuoB (LMI_0234); NADH-quinone oxidoreductase subunit C: nuoC (LMI_0235); NADH-quinone oxidoreductase subunit D: nuoD (LMI_0236); NADH-quinone oxidoreductase subunit E: nuoE (LMI_0237); NADH-quinone oxidoreductase subunit F: nuoF (LMI_0238); NADH-quinone oxidoreductase subunit G: nuoG (LMI_0239); NADH-quinone oxidoreductase subunit H: nuoH (LMI_0240); NADH-quinone oxidoreductase subunit I: nuoI (LMI_0241); NADH-quinone oxidoreductase subunit J: nqo (LMI_0242); NADH-quinone oxidoreductase subunit K: nuoK (LMI_0243); NADH-quinone oxidoreductase subunit L: nuoL (LMI_0244); NADH-quinone oxidoreductase subunit M: nuoM (LMI_0245); NADH-quinone oxidoreductase subunit N: nuoN (LMI_0246).

## Other genes on the map
  petA (LMI_2811): Ubiquinol-cytochrome c reductase iron-sulfur subunit [K00411; EC 7.1.1.8]
  petB (LMI_2810): Cytochrome b [K00412]
  petC (LMI_2809): Cytochrome c1 [K00413]
  cyoE (LMI_0915): Protoheme IX farnesyltransferase [K02257; EC 2.5.1.141]
  COX (LMI_0103): Cytochrome c oxidase subunit 3 [K02276; EC 7.1.1.9]
  ctaD (LMI_0101): Cytochrome c oxidase subunit 1 [K02274; EC 7.1.1.9]
  coxB (LMI_0100): Cytochrome c oxidase subunit 2 [K02275; EC 7.1.1.9]
  LMI_0102: Cytochrome c oxidase assembly protein ctaG [K02258]
  LMI_0914: Cytochrome oxidase assembly family protein (fragment) [K02259; EC 1.17.99.9]
  cydA (LMI_0082): Cytochrome d ubiquinol oxidase subunit 1 [K00425; EC 7.1.1.7]
  LMI_1831: conserved membrane protein of unknown function [K00425; EC 7.1.1.7]
  LMI_0081: putative cytochrome oxidase subunit 2 [K00426; EC 7.1.1.7]
  LMI_1830: conserved membrane protein of unknown function [K00426; EC 7.1.1.7]
  LMI_0080: Cyd operon protein YbgT [K00424; EC 7.1.1.7]
  atpA (LMI_3153): ATP synthase subunit alpha 2 [K02111; EC 7.1.2.2, 7.2.2.1]
  atpD (LMI_3151): ATP synthase subunit beta [K02112; EC 7.1.2.2, 7.2.2.1]
  atpG (LMI_3152): ATP synthase gamma chain [K02115]
  atpH (LMI_3154): ATP synthase subunit delta [K02113]
  atpC (LMI_3150): ATP synthase epsilon chain [K02114]
  atpB (LMI_3157): ATP synthase subunit a [K02108]
  atpF (LMI_3155): ATP synthase subunit b [K02109]
  atpE (LMI_3156): ATP synthase subunit c [K02110]
  LMI_2297: putative enzyme [K01535; EC 7.1.2.1]
  ppa (LMI_0260): Inorganic pyrophosphatase [K01507; EC 3.6.1.1]
  ppk (LMI_2877): Polyphosphate kinase [K00937; EC 2.7.4.1]

## Modules complete in this genome
  Cytochrome bd ubiquinol oxidase (M00153)
  NADH:quinone oxidoreductase, prokaryotes (M00144)
  Succinate dehydrogenase, prokaryotes (M00149)
  Cytochrome bc1 complex respiratory unit (M00151)
  Cytochrome c oxidase, prokaryotes (M00155)
  F-type ATPase, prokaryotes and chloroplasts (M00157)
